MapMan bin: Cytoskeleton organisation > microtubular network > alpha-beta-Tubulin heterodimer > component alpha-Tubulin
Species: Avicennia marina
Database: MapMan bin assignment (PLAZA 5.0)
Identifier: 20.1.1.1
Parent bin: Cytoskeleton organisation > microtubular network > alpha-beta-Tubulin heterodimer

Genes assigned to this bin (9):
MSTRG.10857 MSTRG.12792 MSTRG.15478 MSTRG.16669 MSTRG.18018 MSTRG.19929 MSTRG.20940 MSTRG.23946 MSTRG.3323
